L-homocysteine biosynthesis in Sulfitobacter mediterraneus

Class: Amino-acid biosynthesis. Proteins placed by automatic annotation (unreviewed entries).

Sub-pathway: L-homocysteine from S-adenosyl-L-homocysteine
Step 1 of 1: adenosylhomocysteinase (EC 3.13.2.1). Genes: ahcY (PM02_06355, A0A061SQF1)
  S-adenosyl-L-homocysteine + H2O = L-homocysteine + adenosine [RHEA:21708]
